# Labyrinthula sp. SR_Ha_C (LabyHa_1)

Carbohydrate-active enzymes of this genome, by CAZy family (JGI protein ids).
Taxonomy ID: 1678526
Lineage: cellular organisms; Eukaryota; Sar; Stramenopiles; Bigyra; Labyrinthulomycetes; Labyrinthulida; Labyrinthulaceae; Labyrinthula; unclassified Labyrinthula
PMID: 33410934
Glycoside Hydrolases (GH) in 36 proteins; GlycosylTransferases (GT) in 73 proteins; Polysaccharide Lyases (PL) in 3 proteins; Auxiliary Activitys (AA) in 10 proteins; Carbohydrate-Binding Modules (CBM) in 13 proteins

GH1
  224
GH1+GH1
  476
  16
GH1+GH1+GH1
  3486
GH2
  6273
  2107
GH5
  7869
  3275
GH17
  4635
  6521
  1077
  2951
  1078
GH17+GH17+GH17+GH17
  2976
GH18
  325
  5125
GH27
  5043
GH28
  8187
GH30
  6819
GH31
  7514
  5066
GH32
  2528
GH36
  61
GH37
  3772
GH38
  2594
GH47
  7753
  7750
  7752
  4849
  5455
GH105
  2368
GHnc
  2612
GT1
  7388
  1971
  57
  7460
GT2
  5482
  5965
GT4
  2899
  7409
  6820
  3783
  80
  1250
  6159
  1779
GT8
  6244
  3977
GT12
  8308
  1785
GT13
  157
  7755
  158
GT20
  3494
  4557
  7491
  712
  769
  1029
GT22
  351
  1856
  7442
GT23
  2552
GT24
  5943
GT32
  1042
  1633
  3745
  3300
  4751
  6293
  3922
  1051
  4044
GT33
  3782
GT41
  870
  8315
GT47+GT25
  7727
GT50
  5112
GT58
  1671
GT60
  7716
  6650
  734
GT64
  4364
  4288
  448
  4287
  4275
  4361
  177
GT66
  1783
  7658
GT110
  4048
GT117
  3037
GTnc
  6450
  1682
  3326
  5472
  7242
  7985
  4289
  7889
  5285
  6591
  8158
PL1
  6746
  3682
  6743
AA2
  6699
  330
  3097
  6325
  8030
AA3
  7352
  237
AA6
  6885
AA12
  3770
AAnc
  288
CBM1
  422
  546
CBM1+CBM1
  1761
  4437
  6075
  6073
  1744
CBM1+CBM1+GH5+CBM1+CBM1+GH5
  3966
CBM1+CBM1+GH5+CBM1+GH5
  6157
CBM1+GH5
  4693
  1810
CBM13
  6154
CBM48
  3542